A KEGG organism pathway
Organism: Prauserella marina (Prokaryotes > Bacteria > Actinomycetota > Prauserella)
Derived from the reference map by orthology, which does not show that the pathway is active here.

Reaction sequence 1:
Step 1: Pyruvate + Thiamin diphosphate => 2-(alpha-Hydroxyethyl)thiamine diphosphate. Pyruvate + Thiamin diphosphate <=> 2-(alpha-Hydroxyethyl)thiamine diphosphate + CO2 (R00014, EC 1.2.4.1). Catalysed by pyruvate dehydrogenase E1 component subunit alpha: BAY61_14605; pyruvate dehydrogenase E1 component subunit beta: BAY61_14610; pyruvate dehydrogenase E1 component: BAY61_07340.
Step 2: 2-(alpha-Hydroxyethyl)thiamine diphosphate + Enzyme N6-(lipoyl)lysine <=> [Dihydrolipoyllysine-residue acetyltransferase] S-acetyldihydrolipoyllysine + Thiamin diphosphate (R03270, EC 1.2.4.1). Catalysed by pyruvate dehydrogenase E1 component subunit alpha: BAY61_14605; pyruvate dehydrogenase E1 component subunit beta: BAY61_14610; pyruvate dehydrogenase E1 component: BAY61_07340.
Step 3: [Dihydrolipoyllysine-residue acetyltransferase] S-acetyldihydrolipoyllysine => Acetyl-CoA + Enzyme N6-(dihydrolipoyl)lysine. Acetyl-CoA + Enzyme N6-(dihydrolipoyl)lysine <=> CoA + [Dihydrolipoyllysine-residue acetyltransferase] S-acetyldihydrolipoyllysine (R02569, EC 2.3.1.12). Catalysed by pyruvate dehydrogenase E2 component (dihydrolipoyllysine-residue acetyltransferase): BAY61_07455, BAY61_07555, BAY61_14615, BAY61_29995.
  Alternative to steps 1-3: Pyruvate => Acetyl-CoA. Pyruvate + CoA + NAD+ <=> Acetyl-CoA + CO2 + NADH + H+ (R00209, EC 1.2.1.104). Catalysed by pyruvate dehydrogenase E1 component subunit alpha: BAY61_14605; pyruvate dehydrogenase E1 component subunit beta: BAY61_14610; pyruvate dehydrogenase E1 component: BAY61_07340; dihydrolipoyl dehydrogenase: BAY61_07460, BAY61_08135, BAY61_14600; pyruvate dehydrogenase E2 component (dihydrolipoyllysine-residue acetyltransferase): BAY61_07455, BAY61_07555, BAY61_14615, BAY61_29995.
Step 4: Enzyme N6-(dihydrolipoyl)lysine <=> Enzyme N6-(lipoyl)lysine. Enzyme N6-(dihydrolipoyl)lysine + NAD+ <=> Enzyme N6-(lipoyl)lysine + NADH + H+ (R07618, EC 1.8.1.4). Catalysed by dihydrolipoyl dehydrogenase: BAY61_07460, BAY61_08135, BAY61_14600.

Reaction sequence 2:
Step 1: Octanoyl-[acp] => [Lipoyl-carrier protein E2]-N6-octanoyl-L-lysine. Octanoyl-[acp] + Lipoyl-carrier protein E2 <=> [Lipoyl-carrier protein E2]-N6-octanoyl-L-lysine + Acyl-carrier protein (R12427, EC 2.3.1.181). Catalysed by lipoyl(octanoyl) transferase: BAY61_07440.
Step 2: [Lipoyl-carrier protein E2]-N6-octanoyl-L-lysine => Enzyme N6-(dihydrolipoyl)lysine. [Lipoyl-carrier protein E2]-N6-octanoyl-L-lysine + [Fe-S] cluster scaffold protein carrying a [4Fe-4S]2+ cluster + 2 S-Adenosyl-L-methionine + 2 Reduced [2Fe-2S] ferredoxin + 8 H+ <=> Enzyme N6-(dihydrolipoyl)lysine + [Fe-S] cluster scaffold protein + 2 Hydrogen sulfide + 4 Fe2+ + 2 L-Methionine + 2 5'-Deoxyadenosine + 2 Oxidized [2Fe-2S] ferredoxin (R12423, EC 2.8.1.8). Catalysed by lipoyl synthase: BAY61_07415.
Step 3: From the substrate of step 1: Octanoyl-[acp] => [Glycine cleavage system H]-N6-octanoyl-L-lysine. Octanoyl-[acp] + Glycine cleavage system H <=> [Glycine cleavage system H]-N6-octanoyl-L-lysine + Acyl-carrier protein (R12428, EC 2.3.1.181). Catalysed by lipoyl(octanoyl) transferase: BAY61_07440.
Step 4: [Glycine cleavage system H]-N6-octanoyl-L-lysine => Dihydrolipoylprotein. [Glycine cleavage system H]-N6-octanoyl-L-lysine + [Fe-S] cluster scaffold protein carrying a [4Fe-4S]2+ cluster + 2 S-Adenosyl-L-methionine + 2 Reduced [2Fe-2S] ferredoxin + 8 H+ <=> Dihydrolipoylprotein + [Fe-S] cluster scaffold protein + 2 Hydrogen sulfide + 4 Fe2+ + 2 L-Methionine + 2 5'-Deoxyadenosine + 2 Oxidized [2Fe-2S] ferredoxin (R12424, EC 2.8.1.8). Catalysed by lipoyl synthase: BAY61_07415.

Reaction sequence 3:
Step 1: Glycine + Lipoylprotein <=> [Protein]-S8-aminomethyldihydrolipoyllysine + CO2 (R03425, EC 1.4.4.2). Catalysed by glycine cleavage system P protein (glycine dehydrogenase): BAY61_09265.
Step 2: [Protein]-S8-aminomethyldihydrolipoyllysine + Tetrahydrofolate <=> Dihydrolipoylprotein + 5,10-Methylenetetrahydrofolate + Ammonia (R04125, EC 2.1.2.10). Catalysed by glycine cleavage system T protein (aminomethyltransferase): BAY61_09270.
Step 3: Dihydrolipoylprotein <=> Lipoylprotein. Dihydrolipoylprotein + NAD+ <=> Lipoylprotein + NADH + H+ (R03815, EC 1.8.1.4). Catalysed by dihydrolipoyl dehydrogenase: BAY61_07460, BAY61_08135, BAY61_14600.
Step 4: From the substrate of step 2: Glycine + Tetrahydrofolate => Ammonia + 5,10-Methylenetetrahydrofolate. Glycine + Tetrahydrofolate + NAD+ <=> 5,10-Methylenetetrahydrofolate + Ammonia + CO2 + NADH + H+ (R01221, EC 1.4.1.27). Catalysed by glycine cleavage system P protein (glycine dehydrogenase): BAY61_09265; dihydrolipoyl dehydrogenase: BAY61_07460, BAY61_08135, BAY61_14600; glycine cleavage system T protein (aminomethyltransferase): BAY61_09270; glycine cleavage system H protein: BAY61_09275, BAY61_17270.

Further reactions:
  Links Enzyme N6-(dihydrolipoyl)lysine + 2-Methylpropanoyl-CoA and [Dihydrolipoyllysine-residue (2-methylpropanoyl)transferase] S-(2-methylpropanoyl)dihydrolipoyllysine. 2-Methylpropanoyl-CoA + Enzyme N6-(dihydrolipoyl)lysine <=> CoA + [Dihydrolipoyllysine-residue (2-methylpropanoyl)transferase] S-(2-methylpropanoyl)dihydrolipoyllysine (R02662, EC 2.3.1.168). Catalysed by 2-oxoisovalerate dehydrogenase E2 component (dihydrolipoyl transacylase): BAY61_31195.
  Links Enzyme N6-(dihydrolipoyl)lysine + (S)-2-Methylbutanoyl-CoA and [Dihydrolipoyllysine-residue (2-methylpropanoyl)transferase] S-(2-methylbutanoyl)dihydrolipoyllysine. (S)-2-Methylbutanoyl-CoA + Enzyme N6-(dihydrolipoyl)lysine <=> CoA + [Dihydrolipoyllysine-residue (2-methylpropanoyl)transferase] S-(2-methylbutanoyl)dihydrolipoyllysine (R03174, EC 2.3.1.168). Catalysed by 2-oxoisovalerate dehydrogenase E2 component (dihydrolipoyl transacylase): BAY61_31195.
  Links Enzyme N6-(dihydrolipoyl)lysine + 3-Methylbutanoyl-CoA and [Dihydrolipoyllysine-residue (2-methylpropanoyl)transferase] S-(3-methylbutanoyl)dihydrolipoyllysine. 3-Methylbutanoyl-CoA + Enzyme N6-(dihydrolipoyl)lysine <=> CoA + [Dihydrolipoyllysine-residue (2-methylpropanoyl)transferase] S-(3-methylbutanoyl)dihydrolipoyllysine (R04097, EC 2.3.1.168). Catalysed by 2-oxoisovalerate dehydrogenase E2 component (dihydrolipoyl transacylase): BAY61_31195.
  2-Oxoglutarate + Thiamin diphosphate => 3-Carboxy-1-hydroxypropyl-ThPP. 2-Oxoglutarate + Thiamin diphosphate <=> 3-Carboxy-1-hydroxypropyl-ThPP + CO2 (R00621, EC 1.2.4.2). Catalysed by multifunctional 2-oxoglutarate metabolism enzyme: kgd (BAY61_25980).
  3-Carboxy-1-hydroxypropyl-ThPP + Enzyme N6-(lipoyl)lysine <=> [Dihydrolipoyllysine-residue succinyltransferase] S-succinyldihydrolipoyllysine + Thiamin diphosphate (R03316, EC 1.2.4.2). Catalysed by multifunctional 2-oxoglutarate metabolism enzyme: kgd.
  Links Thiamin diphosphate + 3-Methyl-2-oxobutanoic acid and 2-Methyl-1-hydroxypropyl-ThPP. 3-Methyl-2-oxobutanoic acid + Thiamin diphosphate <=> 2-Methyl-1-hydroxypropyl-ThPP + CO2 (R07599, EC 1.2.4.4). Catalysed by 2-oxoisovalerate dehydrogenase E1 component subunit alpha: BAY61_31185; 2-oxoisovalerate dehydrogenase E1 component subunit beta: BAY61_31190.
  Links 2-Methyl-1-hydroxypropyl-ThPP + Enzyme N6-(lipoyl)lysine and Thiamin diphosphate + [Dihydrolipoyllysine-residue (2-methylpropanoyl)transferase] S-(2-methylpropanoyl)dihydrolipoyllysine. 2-Methyl-1-hydroxypropyl-ThPP + Enzyme N6-(lipoyl)lysine <=> [Dihydrolipoyllysine-residue (2-methylpropanoyl)transferase] S-(2-methylpropanoyl)dihydrolipoyllysine + Thiamin diphosphate (R07600, EC 1.2.4.4). Catalysed by 2-oxoisovalerate dehydrogenase E1 component subunit alpha: BAY61_31185; 2-oxoisovalerate dehydrogenase E1 component subunit beta: BAY61_31190.
  Links Thiamin diphosphate + 4-Methyl-2-oxopentanoate and 3-Methyl-1-hydroxybutyl-ThPP. 4-Methyl-2-oxopentanoate + Thiamin diphosphate <=> 3-Methyl-1-hydroxybutyl-ThPP + CO2 (R07601, EC 1.2.4.4). Catalysed by 2-oxoisovalerate dehydrogenase E1 component subunit alpha: BAY61_31185; 2-oxoisovalerate dehydrogenase E1 component subunit beta: BAY61_31190.
  Links 3-Methyl-1-hydroxybutyl-ThPP + Enzyme N6-(lipoyl)lysine and Thiamin diphosphate + [Dihydrolipoyllysine-residue (2-methylpropanoyl)transferase] S-(3-methylbutanoyl)dihydrolipoyllysine. 3-Methyl-1-hydroxybutyl-ThPP + Enzyme N6-(lipoyl)lysine <=> [Dihydrolipoyllysine-residue (2-methylpropanoyl)transferase] S-(3-methylbutanoyl)dihydrolipoyllysine + Thiamin diphosphate (R07602, EC 1.2.4.4). Catalysed by 2-oxoisovalerate dehydrogenase E1 component subunit alpha: BAY61_31185; 2-oxoisovalerate dehydrogenase E1 component subunit beta: BAY61_31190.
  Links Thiamin diphosphate + (S)-3-Methyl-2-oxopentanoic acid and 2-Methyl-1-hydroxybutyl-ThPP. (S)-3-Methyl-2-oxopentanoic acid + Thiamin diphosphate <=> 2-Methyl-1-hydroxybutyl-ThPP + CO2 (R07603, EC 1.2.4.4). Catalysed by 2-oxoisovalerate dehydrogenase E1 component subunit alpha: BAY61_31185; 2-oxoisovalerate dehydrogenase E1 component subunit beta: BAY61_31190.
  Links 2-Methyl-1-hydroxybutyl-ThPP + Enzyme N6-(lipoyl)lysine and Thiamin diphosphate + [Dihydrolipoyllysine-residue (2-methylpropanoyl)transferase] S-(2-methylbutanoyl)dihydrolipoyllysine. 2-Methyl-1-hydroxybutyl-ThPP + Enzyme N6-(lipoyl)lysine <=> [Dihydrolipoyllysine-residue (2-methylpropanoyl)transferase] S-(2-methylbutanoyl)dihydrolipoyllysine + Thiamin diphosphate (R07604, EC 1.2.4.4). Catalysed by 2-oxoisovalerate dehydrogenase E1 component subunit alpha: BAY61_31185; 2-oxoisovalerate dehydrogenase E1 component subunit beta: BAY61_31190.
  [Dihydrolipoyllysine-residue succinyltransferase] S-succinyldihydrolipoyllysine => Succinyl-CoA + Enzyme N6-(dihydrolipoyl)lysine. Succinyl-CoA + Enzyme N6-(dihydrolipoyl)lysine <=> CoA + [Dihydrolipoyllysine-residue succinyltransferase] S-succinyldihydrolipoyllysine (R02570, EC 2.3.1.61). Catalysed by multifunctional 2-oxoglutarate metabolism enzyme: kgd.

The pathway described above: Lipoic acid metabolism - Prauserella marina
KEGG pathway pmad00785
Class: Metabolism > Metabolism of cofactors and vitamins

Modules complete in this genome:
  Glycine cleavage system (M00621)
  Pyruvate oxidation, pyruvate => acetyl-CoA (M00307)
  Lipoic acid biosynthesis, plants and bacteria, octanoyl-ACP => dihydrolipoyl-E2/H (M00881)
